Dopamine biosynthesis in Pipistrellus kuhlii

Class: Catecholamine biosynthesis. Proteins placed by automatic annotation (unreviewed entries).

Sub-pathway: dopamine from L-tyrosine
Step 1 of 2: tyrosine 3-monooxygenase (EC 1.14.16.2). Genes: mPipKuh1_017369 (A0A7J7R7X8)
  (6R)-L-erythro-5,6,7,8-tetrahydrobiopterin + L-tyrosine + O2 = (4aS,6R)-4a-hydroxy-L-erythro-5,6,7,8-tetrahydrobiopterin + L-dopa [RHEA:18201]
